Folate transport and metabolism - Desulfosarcina widdelii
KEGG pathway dwd04981
Organism: Desulfosarcina widdelii (Prokaryotes > Bacteria > Thermodesulfobacteriota > Desulfosarcina)
Projected from a reference pathway through KEGG orthologs, so not all of it need apply to this organism.
Class: Organismal Systems > Digestive system

[Genes]
* DSCW_25340: 5-formyltetrahydrofolate cyclo-ligase [K01934; EC 6.3.3.2]
* glyA_1 (DSCW_38390): serine hydroxymethyltransferase [K00600; EC 2.1.2.1]
* glyA_2 (DSCW_55180): serine hydroxymethyltransferase [K00600; EC 2.1.2.1]
* thyA (DSCW_26000): thymidylate synthase [K00560; EC 2.1.1.45]
